zealexin biosynthesis

Organism: Zea mays Oh43
Source: MaizeGDB_E2P2_Oh43 E2P2 pathway table (computationally predicted pathway/genome database)

Reaction steps:
1. (2E,6E)-farnesyl diphosphate => (S)-β-bisabolene + diphosphate (EC 4.2.3.55; RXN-8429)
   enzyme: (S)-beta-bisabolene synthase, encoded by Zm00039ab017280, Zm00039ab424200
2. (S)-β-bisabolene => (S)-β-macrocarpene (EC 5.5.1.17; RXN-11903)
   enzyme: (S)-beta-macrocarpene synthase, encoded by Zm00039ab382070, Zm00039ab421930, Zm00039ab421940, Zm00039ab421950, Zm00039ab421960, Zm00039ab421970
3. (S)-β-macrocarpene + a reduced [NADPH-hemoprotein reductase] + dioxygen => [(4S)-4-(5,5-dimethylcyclohex-1-en-1-yl)-cyclohex-1-en-1-yl] methanol + an oxidized [NADPH-hemoprotein reductase] + H2O (RXN-12656)
   no enzyme is linked to this step in the database
4. [(4S)-4-(5,5-dimethylcyclohex-1-en-1-yl)-cyclohex-1-en-1-yl] methanol + dioxygen + a reduced [NADPH-hemoprotein reductase] => (4S)-4-(5,5-dimethylcyclohex-1-en-1-yl)cyclohex-1-ene-1-carbaldehyde + 2 H2O + an oxidized [NADPH-hemoprotein reductase] (RXN-12657)
   no enzyme is linked to this step in the database
5. (4S)-4-(5,5-dimethylcyclohex-1-en-1-yl)cyclohex-1-ene-1-carbaldehyde + a reduced [NADPH-hemoprotein reductase] + dioxygen => zealexin A1 + an oxidized [NADPH-hemoprotein reductase] + H2O + H+ (RXN-12605)
   no enzyme is linked to this step in the database
6. zealexin A1 => zealexin A3 (RXN-12607)
   no enzyme is linked to this step in the database
7. zealexin A3 => zealexin C3 (RXN-19640)
   no enzyme is linked to this step in the database
8. zealexin A3 + an oxidized electron carrier => zealexin A4 + a reduced two electron carrier (RXN-19948)
   no enzyme is linked to this step in the database
   follows step 6
9. zealexin A1 => zealexin A2 (RXN-12606)
   no enzyme is linked to this step in the database
   follows step 5
10. zealexin A1 + an oxidized electron carrier => zealexin B1 + a reduced two electron carrier (RXN-12608)
   no enzyme is linked to this step in the database
   follows step 5

Genes (8): Zm00039ab017280, Zm00039ab424200, Zm00039ab382070, Zm00039ab421930, Zm00039ab421940, Zm00039ab421950, Zm00039ab421960, Zm00039ab421970

Identifier: PWY-6888
Pathway class: Sesquiterpenoid Biosynthesis; Terpenoid Phytoalexin Biosynthesis
Expected taxonomic range: Viridiplantae
Expected taxonomic range: Viridiplantae
References: PMID 21690302, 12127586, 18524777, 15075399

Summary (from the reference record of this pathway):
General Background Zealexins are a class of nonvolatile sesquiterpenoid defense compounds found in maize. They are produced in response to a wide variety of biotic threats, including Fusarium graminearum and other fungi as well as Ostrinia nubilalis. Jasmonic acid and ethylene can also work synergistically to promote zealexin production. Zealexins can also be detected in the scutella of 23 diverse maize inbred lines suggesting that these compounds are broadly or universally expressed among all maize varieties [PMID 21690302]. Importantly, at physiologically relevant concentrations, zealexin A1 and zealexin A3 exhibit anti-fungal activity against a number of species, with zealexin A1 acting against a larger number of tested species. Zealexin A2 does not show evidence of anti-fungal activity against the tested species, while the anti-fungal properties of zealexin B1 remain to be investigated [PMID 21690302]. About This Pathway Although many of the compounds in this pathway have been identified experimentally, notably zealexin A1, A2, A3, and B1 [PMID 21690302] the overall pathway scheme is proposed largely based on the sequence of enzymatic activities observed in other terpenoid biosynthetic routes, such as juvenile hormone III biosynthesis I [PMID 12127586]. Several lines of evidence suggest that zealexin production depends on the activity of TERPENE SYNTHASE6 (TPS6) and TPS11 (not shown, Genbank: EU716166, UniProt Q1EG72) [PMID 18524777], including the increased level of TPS6 and TPS11 transcripts that accumulate prior to zealexin accumulation [PMID 21690302]. TPS4 (from B73; Genbank: AY518310, UniProt Q6JD73) and TPS5 (from Delprim; Genbank:AY518313, UniProt Q6JD70 also catalyze the production of β-bisabolene [PMID 15075399] and may feed into the zealexin biosynthetic pathway. It is notable that TPS4 transcript levels rise in juvenile sheath tissue in response to herbivory [PMID 15075399]. The next set of three reactions are likely catalyzed by a cytochrome p450 enzyme and the predicted NADPH cofactor and oxygen input have been included on that basis. This series of alcohol to aldehyde to carboxylic acid transformations depicted to lead to the production of zealexin A1 have been observed for several other p450 enzymes that act in plant secondary metabolism, such as those that participate in costunolide biosynthesis. A hydroxylase would be required for the production of zealixins A2 and A3, whereas a desaturase could catalyze the production of zealexin B1 from A1. Identification of all of these enzymes will lead to a better understanding of this overall pathway and its role in maize defense against fungi, herbivory, and other biotic threats.
